RNA processing > organelle machinery > pre-mRNA splicing > mitochondrial RNA splicing > splicing factor (MTL1)
Lupinus albus, MapMan bin assignment (PLAZA 5.0)

Identifier: 16.11.4.2.5
Parent bin: RNA processing > organelle machinery > pre-mRNA splicing > mitochondrial RNA splicing

Genes assigned to this bin (1):
- Lalb_Chr10g0106441
